Base excision repair - Piliocolobus tephrosceles (Ugandan red Colobus)
KEGG pathway pteh03410
Organism: Piliocolobus tephrosceles (Ugandan red Colobus) (Eukaryotes > Animals > Mammals > Primates)
The steps and any description are KEGG's general ones. This genome's genes are matched to them by orthology.
Class: Genetic Information Processing > Replication and repair

Base excision repair (BER) is the predominant DNA damage repair pathway for the processing of small base lesions, derived from oxidation and alkylation damages. BER is normally defined as DNA repair initiated by lesion-specific DNA glycosylases and completed by either of the two sub-pathways: short-patch BER where only one nucleotide is replaced and long-patch BER where 2-13 nucleotides are replaced. Each sub-pathway of BER relies on the formation of protein complexes that assemble at the site of the DNA lesion and facilitate repair in a coordinated fashion. This process of complex formation appears to provide an increase in specificity and efficiency to the BER pathway, thereby facilitating the maintenance of genome integrity by preventing the accumulation of highly toxic repair intermediates.

Genes:
  POLE (111529820): DNA polymerase epsilon catalytic subunit A [K02324; EC 2.7.7.7]
  POLE2 (111549517): DNA polymerase epsilon subunit 2 isoform X1 [K02325; EC 2.7.7.7]
  POLE3 (111550372): DNA polymerase epsilon subunit 3 [K02326; EC 2.7.7.7]
  111519964: DNA polymerase delta catalytic subunit isoform X5 [K02327; EC 2.7.7.7]
  POLD2 (111552255): DNA polymerase delta subunit 2 [K02328]
  POLB (111527699): DNA polymerase beta isoform X1 [K02330; EC 2.7.7.7, 4.2.99.-]
  POLG (111522853): DNA polymerase subunit gamma-1 [K02332; EC 2.7.7.7]
  POLG2 (111542525): DNA polymerase subunit gamma-2, mitochondrial [K02333]
  POLD3 (111540842): DNA polymerase delta subunit 3 isoform X1 [K03504]
  POLD4 (111522258): DNA polymerase delta subunit 4 isoform X1 [K03505]
  POLE4 (111523424): DNA polymerase epsilon subunit 4 isoform X1 [K03506; EC 2.7.7.7]
  POLL (111538824): DNA polymerase lambda isoform X1 [K03512; EC 2.7.7.7, 4.2.99.-]
  MUTYH (111548759): adenine DNA glycosylase isoform X1 [K03575; EC 3.2.2.31]
  UNG (111532496): uracil-DNA glycosylase [K03648; EC 3.2.2.27]
  MPG (111524038): DNA-3-methyladenine glycosylase isoform X1 [K03652; EC 3.2.2.21]
  OGG1 (111546950): N-glycosylase\/DNA lyase isoform X1 [K03660; EC 3.2.2.-, 4.2.99.18]
  FEN1 (111524320): flap endonuclease 1 [K04799; EC 3.1.-.-]
  PCNA (111546471): proliferating cell nuclear antigen [K04802]
  PARG (111554532): poly(ADP-ribose) glycohydrolase isoform X1 [K07759; EC 3.2.1.143]
  PNKP (111520116): bifunctional polynucleotide phosphatase\/kinase [K08073; EC 3.1.3.32, 2.7.1.78]
  NEIL1 (111529694): LOW QUALITY PROTEIN: endonuclease 8-like 1 [K10567; EC 3.2.2.-, 4.2.99.18]
  NEIL2 (111551381): endonuclease 8-like 2 [K10568; EC 3.2.2.-, 4.2.99.18]
  NEIL3 (111552583): endonuclease 8-like 3 [K10569; EC 3.2.2.-, 4.2.99.18]
  LIG1 (111520166): DNA ligase 1 isoform X1 [K10747; EC 6.5.1.1, 6.5.1.6, 6.5.1.7]
  RFC1 (111550866): replication factor C subunit 1 isoform X1 [K10754]
  RFC2 (111533287): replication factor C subunit 2 [K10755]
  RFC4 (111544261): replication factor C subunit 4 [K10755]
  RFC5 (111537532): replication factor C subunit 5 [K10756]
  RFC3 (111540486): replication factor C subunit 3 [K10756]
  APEX1 (111522533): DNA-(apurinic or apyrimidinic site) lyase [K10771; EC 3.1.11.2]
  NTHL1 (111524146): endonuclease III-like protein 1 isoform X1 [K10773; EC 3.2.2.-, 4.2.99.18]
  LIG3 (111526868): DNA ligase 3 isoform X1 [K10776; EC 6.5.1.1]
  PARP2 (111522561): poly [ADP-ribose] polymerase 2 [K10798, K28005; EC 2.4.2.-, 2.4.2.30]
  PARP4 (111525018): protein mono-ADP-ribosyltransferase PARP4 isoform X1 [K10798; EC 2.4.2.-]
  PARP3 (111528785): protein mono-ADP-ribosyltransferase PARP3 isoform X1 [K10798; EC 2.4.2.-]
  SMUG1 (111541911): single-strand selective monofunctional uracil DNA glycosylase [K10800; EC 3.2.2.-]
  MBD4 (111545039): methyl-CpG-binding domain protein 4 isoform X1 [K10801; EC 3.2.2.-]
  111536140: high mobility group protein B1 [K10802]
  HMGB1 (111540466): high mobility group protein B1 [K10802]
  XRCC1 (111525236): DNA-repair protein XRCC1 [K10803]
  TDP1 (111538204): tyrosyl-DNA phosphodiesterase 1 [K10862; EC 3.1.4.-]
  APTX (111529209): aprataxin isoform X1 [K10863; EC 3.6.1.70, 3.6.1.71, 3.6.1.72]
  ADPRS (111555853): ADP-ribose glycohydrolase ARH3 [K11687; EC 3.2.1.143]
  TDG (111524668): G\/T mismatch-specific thymine DNA glycosylase isoform X1 [K20813; EC 3.2.2.29]
  PARP1 (111537070): poly [ADP-ribose] polymerase 1 [K24070; EC 2.4.2.30]
